Molybdopterin biosynthesis in Portunus trituberculatus

Class: Cofactor biosynthesis. Proteins placed by automatic annotation (unreviewed entries).

Member: molybdopterin molybdotransferase (EC 2.10.1.1); molybdopterin adenylyltransferase (EC 2.7.7.75). Genes: GPHN_1 (E2C01_062180, A0A5B7H5S4), GPHN_0 (E2C01_070503, A0A5B7I5F4)
  adenylyl-molybdopterin + molybdate = Mo-molybdopterin + AMP + H(+) [RHEA:35047]
  molybdopterin + ATP + H(+) = adenylyl-molybdopterin + diphosphate [RHEA:31331]
Member: cyclic pyranopterin monophosphate synthase (EC 4.6.1.17); GTP 3',8-cyclase (EC 4.1.99.22). Genes: Mocs1 (E2C01_027381, A0A5B7EHR6)
  (8S)-3',8-cyclo-7,8-dihydroguanosine 5'-triphosphate = cyclic pyranopterin phosphate + diphosphate [RHEA:49580]
  GTP + AH2 + S-adenosyl-L-methionine = (8S)-3',8-cyclo-7,8-dihydroguanosine 5'-triphosphate + 5'-deoxyadenosine + L-methionine + A + H(+) [RHEA:49576]
Other members. Genes: GPHN_2 (E2C01_062179, A0A5B7H782), Mocs2 (E2C01_090494, A0A5B7JBJ7)
